Pyruvate metabolism - Streptomyces flavofungini
KEGG pathway sfp00620
Organism: Streptomyces flavofungini (Prokaryotes > Bacteria > Actinomycetota > Streptomyces)
The steps and any description are KEGG's general ones. This genome's genes are matched to them by orthology.
Class: Metabolism > Carbohydrate metabolism

Pyruvate oxidation, pyruvate => acetyl-CoA (module M00307, complete in this genome)
1) Pyruvate + Thiamin diphosphate => 2-(alpha-Hydroxyethyl)thiamine diphosphate. Pyruvate + Thiamin diphosphate <=> 2-(alpha-Hydroxyethyl)thiamine diphosphate + CO2 (R00014, EC 1.2.4.1). Catalysed by pyruvate dehydrogenase E1 component subunit alpha: pdhA (QUY26_03935); pyruvate dehydrogenase E1 component subunit beta: QUY26_03940; pyruvate dehydrogenase E1 component: aceE (QUY26_28090), aceE (QUY26_29205), QUY26_39010.
2) 2-(alpha-Hydroxyethyl)thiamine diphosphate + Enzyme N6-(lipoyl)lysine <=> [Dihydrolipoyllysine-residue acetyltransferase] S-acetyldihydrolipoyllysine + Thiamin diphosphate (R03270, EC 1.2.4.1). Catalysed by pyruvate dehydrogenase E1 component subunit alpha: pdhA; pyruvate dehydrogenase E1 component subunit beta: QUY26_03940; pyruvate dehydrogenase E1 component: aceE, QUY26_39010.
3) [Dihydrolipoyllysine-residue acetyltransferase] S-acetyldihydrolipoyllysine <=> Acetyl-CoA + Enzyme N6-(dihydrolipoyl)lysine. Acetyl-CoA + Enzyme N6-(dihydrolipoyl)lysine <=> CoA + [Dihydrolipoyllysine-residue acetyltransferase] S-acetyldihydrolipoyllysine (R02569, EC 2.3.1.12). Catalysed by pyruvate dehydrogenase E2 component (dihydrolipoyllysine-residue acetyltransferase): QUY26_03945, sucB (QUY26_29215).
- Alternative to steps 1-3: Pyruvate => Acetyl-CoA. Pyruvate + CoA + NAD+ <=> Acetyl-CoA + CO2 + NADH + H+ (R00209, EC 1.2.1.104). Catalysed by pyruvate dehydrogenase E1 component subunit alpha: pdhA; pyruvate dehydrogenase E1 component subunit beta: QUY26_03940; pyruvate dehydrogenase E1 component: aceE, QUY26_39010; dihydrolipoyl dehydrogenase: lpdA (QUY26_29220), lpdA (QUY26_35390); pyruvate dehydrogenase E2 component (dihydrolipoyllysine-residue acetyltransferase): QUY26_03945, sucB. Alternatively: 2 Reduced ferredoxin + Acetyl-CoA + CO2 + 2 H+ <=> 2 Oxidized ferredoxin + Pyruvate + CoA (R01196, EC 1.2.7.11). Catalysed by 2-oxoglutarate/2-oxoacid ferredoxin oxidoreductase subunit alpha: QUY26_15710; 2-oxoglutarate/2-oxoacid ferredoxin oxidoreductase subunit beta: QUY26_15715.
4) Enzyme N6-(dihydrolipoyl)lysine <=> Enzyme N6-(lipoyl)lysine. Enzyme N6-(dihydrolipoyl)lysine + NAD+ <=> Enzyme N6-(lipoyl)lysine + NADH + H+ (R07618, EC 1.8.1.4). Catalysed by dihydrolipoyl dehydrogenase: lpdA.

Phosphate acetyltransferase-acetate kinase pathway, acetyl-CoA => acetate (module M00579, complete in this genome)
1) Acetyl-CoA <=> Acetyl phosphate. Acetyl-CoA + Orthophosphate <=> CoA + Acetyl phosphate (R00230, EC 2.3.1.8). Catalysed by phosphate acetyltransferase: pta (QUY26_11545).
2) Acetyl phosphate <=> Acetate. ATP + Acetate <=> ADP + Acetyl phosphate (R00315, EC 2.7.2.1). Catalysed by acetate kinase: QUY26_11550.

CAM (Crassulacean acid metabolism), dark (module M00168, complete in this genome)
1) Phosphoenolpyruvate + CO2 => Oxaloacetate. Orthophosphate + Oxaloacetate <=> H2O + Phosphoenolpyruvate + CO2 (R00345, EC 4.1.1.31). Catalysed by phosphoenolpyruvate carboxylase: ppc (QUY26_23470).
2) Oxaloacetate <=> (S)-Malate. (S)-Malate + NAD+ <=> Oxaloacetate + NADH + H+ (R00342, EC 1.1.1.37). Catalysed by malate dehydrogenase: QUY26_14855.

Further reactions
- Pyruvate <=> Phosphoenolpyruvate. ATP + Pyruvate + Orthophosphate <=> AMP + Phosphoenolpyruvate + Diphosphate (R00206, EC 2.7.9.1). Catalysed by pyruvate, orthophosphate dikinase: ppdK (QUY26_03850), ppdK (QUY26_26935).
- Phosphoenolpyruvate => Pyruvate. ATP + Pyruvate <=> ADP + Phosphoenolpyruvate (R00200, EC 2.7.1.40). Catalysed by pyruvate kinase: pyk (QUY26_11555), pyk (QUY26_30170).
- Acetyl phosphate => Acetate. Acetyl phosphate + H2O <=> Acetate + Orthophosphate (R00317, EC 3.6.1.7). Catalysed by acylphosphatase: QUY26_10455.
- Acetate <=> Acetyl-CoA. ATP + Acetate + CoA <=> ADP + Acetyl-CoA + Orthophosphate (R00229, EC 6.2.1.13). Catalysed by acetate---CoA ligase (ADP-forming): QUY26_22565.
- Acetyl-CoA + Formate <=> Pyruvate. Acetyl-CoA + Formate <=> CoA + Pyruvate (R00212, EC 2.3.1.54). Catalysed by formate C-acetyltransferase: pflB (QUY26_23110).
- Acetate <=> Acetyl adenylate. ATP + Acetate <=> Diphosphate + Acetyl adenylate (R00316, EC 6.2.1.1). Catalysed by acetyl-CoA synthetase: acsA (QUY26_03930), QUY26_07690, acs (QUY26_17615).
- Acetyl adenylate <=> Acetyl-CoA. Acetyl adenylate + CoA <=> AMP + Acetyl-CoA (R00236, EC 6.2.1.1). Catalysed by acetyl-CoA synthetase: acsA, QUY26_07690, acs.
- Acetyl-CoA => Acetoacetyl-CoA. 2 Acetyl-CoA <=> CoA + Acetoacetyl-CoA (R00238, EC 2.3.1.9). Catalysed by acetyl-CoA C-acetyltransferase: QUY26_05910, QUY26_11735, QUY26_23720, QUY26_36945.
- Acetyl-CoA => (S)-Malate. (S)-Malate + CoA <=> Acetyl-CoA + H2O + Glyoxylate (R00472, EC 2.3.3.9). Catalysed by malate synthase: aceB (QUY26_03125), aceB (QUY26_07480).
- (S)-Malate <=> Pyruvate. (S)-Malate + NAD+ <=> Pyruvate + CO2 + NADH + H+ (R00214, EC 1.1.1.38). Catalysed by malate dehydrogenase (oxaloacetate-decarboxylating): QUY26_12265, QUY26_24540.
- Pyruvate => Acetate. Pyruvate + Ubiquinone + H2O <=> Acetate + Ubiquinol + CO2 (R03145, EC 1.2.5.1). Catalysed by pyruvate dehydrogenase (quinone): QUY26_07840, QUY26_36490.
- Acetyl-CoA => Malonyl-CoA. ATP + Acetyl-CoA + HCO3- <=> ADP + Orthophosphate + Malonyl-CoA (R00742, EC 6.4.1.2). Catalysed by acetyl-CoA/propionyl-CoA/long-chain acyl-CoA carboxylase, biotin carboxylase, biotin carboxyl carrier protein: QUY26_14100.
- Acetyl-CoA => alpha-Isopropylmalate. alpha-Isopropylmalate + CoA <=> Acetyl-CoA + 3-Methyl-2-oxobutanoic acid + H2O (R01213, EC 2.3.3.13). Catalysed by 2-isopropylmalate synthase: cimA (QUY26_10740), leuA (QUY26_26720), cimA (QUY26_39005).
- (R)-Lactate => Pyruvate. (R)-Lactate + Acceptor <=> Pyruvate + Reduced acceptor (R00297, EC 1.1.99.6). Catalysed by D-lactate dehydrogenase: QUY26_02375.
- (R)-Lactate <=> Pyruvate. (R)-Lactate + NAD+ <=> Pyruvate + NADH + H+ (R00704, EC 1.1.1.28). Catalysed by D-lactate dehydrogenase: QUY26_29525.
- Phosphoenolpyruvate => Pyruvate. Nucleoside triphosphate + Pyruvate <=> NDP + Phosphoenolpyruvate (R02320, EC 2.7.1.40). Catalysed by pyruvate kinase: pyk.
- Oxaloacetate <=> Phosphoenolpyruvate. GTP + Oxaloacetate <=> GDP + Phosphoenolpyruvate + CO2 (R00431, EC 4.1.1.32). Catalysed by phosphoenolpyruvate carboxykinase (GTP): QUY26_13810.
- Oxaloacetate <=> Phosphoenolpyruvate. ITP + Oxaloacetate <=> IDP + Phosphoenolpyruvate + CO2 (R00726, EC 4.1.1.32). Catalysed by phosphoenolpyruvate carboxykinase (GTP): QUY26_13810.
- (S)-Malate <=> Fumarate. (S)-Malate <=> Fumarate + H2O (R01082, EC 4.2.1.2). Catalysed by fumarate hydratase, class I: QUY26_13345; fumarate hydratase, class II: QUY26_13355.
- (S)-Lactate => Acetate. (S)-Lactate + Oxygen <=> Acetate + CO2 + H2O (R00319, EC 1.13.12.4). Catalysed by lactate 2-monooxygenase: QUY26_08840.
- Ethanol <=> Acetaldehyde. Ethanol + NADP+ <=> Acetaldehyde + NADPH + H+ (R00746, EC 1.1.1.2). Catalysed by alcohol dehydrogenase (NADP+): QUY26_13995.
- Acetaldehyde <=> Acetyl-CoA. Acetaldehyde + CoA + NAD+ <=> Acetyl-CoA + NADH + H+ (R00228, EC 1.2.1.10). Catalysed by acetaldehyde dehydrogenase / alcohol dehydrogenase: adhE (QUY26_31890).
- Acetaldehyde <=> Acetate. Acetaldehyde + NAD+ + H2O <=> Acetate + NADH + H+ (R00710, EC 1.2.1.3). Catalysed by aldehyde dehydrogenase (NAD+): QUY26_14160, QUY26_17055, QUY26_28370, QUY26_32145, QUY26_36430, QUY26_39420.
- Acetaldehyde <=> Acetate. Acetaldehyde + NADP+ + H2O <=> Acetate + NADPH + H+ (R00711, EC 1.2.1.-). Catalysed by aldehyde dehydrogenase: QUY26_02590.
- Ethanol <=> Acetaldehyde. Ethanol + NAD+ <=> Acetaldehyde + NADH + H+ (R00754, EC 1.1.1.1). Catalysed by S-(hydroxymethyl)glutathione dehydrogenase / alcohol dehydrogenase: QUY26_28500, QUY26_32150; acetaldehyde dehydrogenase / alcohol dehydrogenase: adhE.
- (R)-S-Lactoylglutathione => (R)-Lactate. (R)-S-Lactoylglutathione + H2O <=> Glutathione + (R)-Lactate (R01736, EC 3.1.2.6). Catalysed by hydroxyacylglutathione hydrolase: QUY26_33555.
- (R)-S-Lactoylglutathione <=> Methylglyoxal. (R)-S-Lactoylglutathione <=> Glutathione + Methylglyoxal (R02530, EC 4.4.1.5). Catalysed by lactoylglutathione lyase: QUY26_34685.

Modules complete in this genome
- Phosphate acetyltransferase-acetate kinase pathway, acetyl-CoA => acetate (M00579)
- CAM (Crassulacean acid metabolism), dark (M00168)
- Pyruvate oxidation, pyruvate => acetyl-CoA (M00307)
